Organism: Luteimonas salinisoli. Proteins placed by automatic annotation (unreviewed entries).

Member: molybdopterin synthase (EC 2.8.1.12). Genes: H0E84_14090 (A0A853JF87)
  2 [molybdopterin-synthase sulfur-carrier protein]-C-terminal-Gly-aminoethanethioate + cyclic pyranopterin phosphate + H2O = molybdopterin + 2 [molybdopterin-synthase sulfur-carrier protein]-C-terminal Gly-Gly + 2 H(+) [RHEA:26333]
Member: molybdopterin molybdotransferase (EC 2.10.1.1). Genes: H0E84_16600 (A0A853JHD6)
  adenylyl-molybdopterin + molybdate = Mo-molybdopterin + AMP + H(+) [RHEA:35047]
Member: GTP 3',8-cyclase (EC 4.1.99.22). Genes: moaA (H0E84_14110, A0A853JFZ3)
  GTP + AH2 + S-adenosyl-L-methionine = (8S)-3',8-cyclo-7,8-dihydroguanosine 5'-triphosphate + 5'-deoxyadenosine + L-methionine + A + H(+) [RHEA:49576]
Member: cyclic pyranopterin monophosphate synthase (EC 4.6.1.17). Genes: moaC (H0E84_14100, A0A853JG17)
  (8S)-3',8-cyclo-7,8-dihydroguanosine 5'-triphosphate = cyclic pyranopterin phosphate + diphosphate [RHEA:49580]
Other members. Genes: moaB (H0E84_09685, A0A853JBM6)

Pathway: molybdopterin biosynthesis (cofactor biosynthesis) in Luteimonas salinisoli.
